Organism: Salvia bowleyana
Source: MapMan bin assignment (PLAZA 5.0)

Component STN1 (1):
SalBow4G2456

Component TEN1 (1):
SalBow2G0618

Component CTC1 (1):
SalBow7G1322

MapMan bin: Cell cycle organisation > DNA replication > telomere replication > telomere integrity maintenance complex
Identifier: 13.2.5.2
Parent bin: Cell cycle organisation > DNA replication > telomere replication
Child terms with annotated genes: Cell cycle organisation > DNA replication > telomere replication > telomere integrity maintenance complex > component STN1 (1); Cell cycle organisation > DNA replication > telomere replication > telomere integrity maintenance complex > component TEN1 (1); Cell cycle organisation > DNA replication > telomere replication > telomere integrity maintenance complex > component CTC1 (1)
